L-methionine biosynthesis via de novo pathway in Nonomuraea maritima

Class: Amino-acid biosynthesis. Proteins placed by automatic annotation (unreviewed entries).

Sub-pathway: L-homoserine from L-aspartate
Step 1 of 3: aspartate kinase (EC 2.7.2.4). Genes: SAMN05421874_13088 (A0A1G9NDX4)
  L-aspartate + ATP = 4-phospho-L-aspartate + ADP [RHEA:23776]
Step 3 of 3: homoserine dehydrogenase (EC 1.1.1.3). Genes: SAMN05421874_105210 (A0A1G8ZBY5)
  L-homoserine + NAD(+) = L-aspartate 4-semialdehyde + NADH + H(+) [RHEA:15757]
  L-homoserine + NADP(+) = L-aspartate 4-semialdehyde + NADPH + H(+) [RHEA:15761]

Sub-pathway: L-methionine from L-homocysteine (MetE route)
Step 1 of 1: 5-methyltetrahydropteroyltriglutamate--homocysteine S-methyltransferase (EC 2.1.1.14). Genes: metE (SAMN05421874_101669, A0A1G8TD59)
  5-methyltetrahydropteroyltri-L-glutamate + L-homocysteine = tetrahydropteroyltri-L-glutamate + L-methionine [RHEA:21196]

Sub-pathway: L-methionine from L-homocysteine (MetH route)
Step 1 of 1: methionine synthase (EC 2.1.1.13). Genes: SAMN05421874_108168 (A0A1G9CN82)
  (6S)-5-methyl-5,6,7,8-tetrahydrofolate + L-homocysteine = (6S)-5,6,7,8-tetrahydrofolate + L-methionine [RHEA:11172]
